MapMan bin: External stimuli response > pathogen > effector-triggered immunity (ETI) network > TNL-mediated effector-triggered immunity
Species: Fragaria vesca
Database: MapMan bin assignment (PLAZA 5.0)
Identifier: 26.9.2.1
Parent bin: External stimuli response > pathogen > effector-triggered immunity (ETI) network
Child terms with annotated genes: External stimuli response > pathogen > effector-triggered immunity (ETI) network > TNL-mediated effector-triggered immunity > effector receptor (NLR) (161); External stimuli response > pathogen > effector-triggered immunity (ETI) network > TNL-mediated effector-triggered immunity > regulatory protein (ADR) (1); External stimuli response > pathogen > effector-triggered immunity (ETI) network > TNL-mediated effector-triggered immunity > regulatory protein (NRG) (17)

External stimuli response > pathogen > effector-triggered immunity (ETI) network > TNL-mediated effector-triggered immunity > effector receptor (NLR) (161):
FvH4_1g01230, FvH4_1g07010, FvH4_1g07020, FvH4_1g07041, FvH4_1g11570, FvH4_1g11580, FvH4_1g15650, FvH4_1g16630, FvH4_1g16640, FvH4_1g16650, FvH4_1g19921, FvH4_1g19960, FvH4_1g22390, FvH4_1g27020, FvH4_2g00540, FvH4_2g00550, FvH4_2g00931, FvH4_2g02050, FvH4_2g06610, FvH4_2g06630, FvH4_2g09360, FvH4_2g14031, FvH4_2g14320, FvH4_2g17330, FvH4_2g20690,
FvH4_2g26600, FvH4_2g26890, FvH4_2g27370, FvH4_2g27701, FvH4_2g27720, FvH4_2g27721, FvH4_2g38620, FvH4_3g05740, FvH4_3g08681, FvH4_3g09290, FvH4_3g10020, FvH4_3g15720, FvH4_3g21280, FvH4_3g22731, FvH4_3g33030, FvH4_3g35700, FvH4_3g35810, FvH4_3g35831, FvH4_3g35860, FvH4_3g35870, FvH4_3g35890, FvH4_3g36131, FvH4_3g38670, FvH4_3g42940, FvH4_3g43390,
FvH4_3g43610, FvH4_3g43630, FvH4_3g43631, FvH4_3g43650, FvH4_3g43850, FvH4_3g43860, FvH4_3g43880, FvH4_3g43890, FvH4_3g43940, FvH4_3g43950, FvH4_3g44000, FvH4_3g44020, FvH4_3g44030, FvH4_3g44042, FvH4_3g44070, FvH4_3g44370, FvH4_3g44390, FvH4_3g44391, FvH4_3g44561, FvH4_3g44570, FvH4_3g44580, FvH4_3g44610, FvH4_3g44670, FvH4_3g44680, FvH4_3g45170,
FvH4_3g45380, FvH4_3g45630, FvH4_3g45643, FvH4_3g45680, FvH4_3g45690, FvH4_3g45700, FvH4_3g45711, FvH4_3g45730, FvH4_4g13410, FvH4_4g13420, FvH4_4g13430, FvH4_4g21910, FvH4_4g35411, FvH4_4g35420, FvH4_4g35430, FvH4_5g01271, FvH4_5g02251, FvH4_5g02970, FvH4_5g03280, FvH4_5g07190, FvH4_5g07310, FvH4_5g10730, FvH4_5g15070, FvH4_5g16070, FvH4_5g21060,
FvH4_5g27640, FvH4_5g32050, FvH4_5g32970, FvH4_5g32990, FvH4_5g34194, FvH4_5g34210, FvH4_5g34240, FvH4_5g35770, FvH4_5g38530, FvH4_5g38540, FvH4_5g38561, FvH4_5g38600, FvH4_5g38680, FvH4_5g38740, FvH4_5g39151, FvH4_5g39160, FvH4_6g01282, FvH4_6g01690, FvH4_6g04250, FvH4_6g04350, FvH4_6g04730, FvH4_6g05420, FvH4_6g05610, FvH4_6g34390, FvH4_6g34410,
FvH4_6g49490, FvH4_6g49510, FvH4_6g52372, FvH4_7g06680, FvH4_7g08891, FvH4_7g09791, FvH4_7g09800, FvH4_7g10520, FvH4_7g10750, FvH4_7g11550, FvH4_7g12160, FvH4_7g12671, FvH4_7g13640, FvH4_7g17700, FvH4_7g21060, FvH4_7g21070, FvH4_7g21140, FvH4_7g21171, FvH4_7g21180, FvH4_7g21230, FvH4_7g26071, FvH4_7g28510, FvH4_7g28520, FvH4_7g28540, FvH4_7g28550,
FvH4_7g31110, FvH4_7g31510, FvH4_7g32440, FvH4_7g32460, FvH4_7g32464, FvH4_7g32470, FvH4_7g32480, FvH4_7g32720, FvH4_7g32740, FvH4_7g32760, FvH4_7g33140

External stimuli response > pathogen > effector-triggered immunity (ETI) network > TNL-mediated effector-triggered immunity > regulatory protein (ADR) (1):
FvH4_2g40720

External stimuli response > pathogen > effector-triggered immunity (ETI) network > TNL-mediated effector-triggered immunity > regulatory protein (NRG) (17):
FvH4_1g15090, FvH4_1g15120, FvH4_1g15130, FvH4_1g15150, FvH4_1g15160, FvH4_1g15170, FvH4_1g15171, FvH4_1g15210, FvH4_1g15220, FvH4_1g15230, FvH4_1g15240, FvH4_1g15330, FvH4_1g15380, FvH4_1g15390, FvH4_1g15500, FvH4_6g18970, FvH4_6g50330
